Organism: Corynebacterium urealyticum DSM 7109. Proteins placed by automatic annotation (unreviewed entries).

Member: molybdopterin molybdotransferase (EC 2.10.1.1). Genes: moeA2 (cu0552, B1VFH3), moeA1 (cu0700, B1VFX1), moeA3 (cu1619, B1VIJ5)
  adenylyl-molybdopterin + molybdate = Mo-molybdopterin + AMP + H(+) [RHEA:35047]
Member: GTP 3',8-cyclase (EC 4.1.99.22). Genes: moaA (cu0701, B1VFX2)
  GTP + AH2 + S-adenosyl-L-methionine = (8S)-3',8-cyclo-7,8-dihydroguanosine 5'-triphosphate + 5'-deoxyadenosine + L-methionine + A + H(+) [RHEA:49576]
Member: cyclic pyranopterin monophosphate synthase (EC 4.6.1.17). Genes: moaC (cu1735, B1VHP4)
  (8S)-3',8-cyclo-7,8-dihydroguanosine 5'-triphosphate = cyclic pyranopterin phosphate + diphosphate [RHEA:49580]
Other members. Genes: moaB (cu0548, B1VFG9)

Pathway: molybdopterin biosynthesis (cofactor biosynthesis) in Corynebacterium urealyticum DSM 7109.
